Biosynthesis of unsaturated fatty acids - Antiquaquibacter oligotrophicus
KEGG pathway aog01040
Organism: Antiquaquibacter oligotrophicus (Prokaryotes > Bacteria > Actinomycetota > Antiquaquibacter)
Projected from a reference pathway through KEGG orthologs, so not all of it need apply to this organism.
Class: Metabolism > Lipid metabolism

## Reactions
- (6Z,9Z,12Z,15Z,18Z,21Z)-Tetracosahexaenoyl-CoA => (2E,6Z,9Z,12Z,15Z,18Z,21Z)-Tetracosaheptaenoyl-CoA. (6Z,9Z,12Z,15Z,18Z,21Z)-Tetracosahexaenoyl-CoA + Oxygen <=> (2E,6Z,9Z,12Z,15Z,18Z,21Z)-Tetracosaheptaenoyl-CoA + Hydrogen peroxide (R07934, EC 1.3.3.6). Catalysed by acyl-CoA oxidase: LH407_06220.
- (6Z,9Z,12Z,15Z,18Z)-Tetracosapentaenoyl-CoA => (2E,6Z,9Z,12Z,15Z,18Z)-Tetracosahexaenoyl-CoA. (6Z,9Z,12Z,15Z,18Z)-Tetracosapentaenoyl-CoA + Oxygen <=> (2E,6Z,9Z,12Z,15Z,18Z)-Tetracosahexaenoyl-CoA + Hydrogen peroxide (R07950, EC 1.3.3.6). Catalysed by acyl-CoA oxidase: LH407_06220.
- Palmitoyl-CoA => Hexadecanoic acid. Palmitoyl-CoA + H2O <=> CoA + Hexadecanoic acid (R01274, EC 3.1.2.20). Catalysed by acyl-CoA thioesterase II: LH407_12805.
